Exchange and demand reactions in Mycoplasma hyopneumoniae 168
Subsystem of AGORA2 Mycoplasma hyopneumoniae 168, a genome-scale metabolic model of Mycoplasma hyopneumoniae 168, version 2.01. It holds 2 reactions.

Boundary reactions, extracellular, both ways: dGTP; triphosphate(5-).